MapMan bin: RNA processing > pre-mRNA splicing > spliceosome-associated non-snRNP MOS4-associated complex (MAC) > associated components > component SKIP/MAC6
Species: Zoysia japonica ssp. nagirizaki
Database: MapMan bin assignment (PLAZA 5.0)
Identifier: 16.2.5.2.2
Parent bin: RNA processing > pre-mRNA splicing > spliceosome-associated non-snRNP MOS4-associated complex (MAC) > associated components

Genes assigned to this bin (2):
- Zjn_sc00007.1.g04050.1.am.mk
- Zjn_sc00022.1.g00470.1.am.mk
